# Proteasome - Halobaculum rubrum
KEGG pathway hrm03050
Organism: Halobaculum rubrum (Prokaryotes > Archaea > Methanobacteriota > Halobaculum)
Genes are placed on KEGG's reference pathway by orthology. The organism may not use every step.
Class: Genetic Information Processing > Folding, sorting and degradation

The proteasome is a protein-destroying apparatus involved in many essential cellular functions, such as regulation of cell cycle, cell differentiation, signal transduction pathways, antigen processing for appropriate immune responses, stress signaling, inflammatory responses, and apoptosis. It is capable of degrading a variety of cellular proteins in a rapid and timely fashion and most substrate proteins are modified by ubiquitin before their degradation by the proteasome. The proteasome is a large protein complex consisting of a proteolytic core called the 20S particle and ancillary factors that regulate its activity in various ways. The most common form is the 26S proteasome containing one 20S core particle and two 19S regulatory particles that enable the proteasome to degrade ubiquitinated proteins by an ATP-dependent mechanism. Another form is the immunoproteasome containing two 11S regulatory particles, PA28 alpha and PA28 beta, which are induced by interferon gamma under the conditions of intensified immune response. Other regulatory particles include PA28 gamma and PA200. Although PA28 gamma also belongs to a family of activators of the 20S proteasome, it is localized within the nucleus and forms a homoheptamer. PA28 gamma has been implicated in the regulation of cell cycle progression and apoptosis. PA200 has been identified as a large nuclear protein that stimulates proteasomal hydrolysis of peptides.

Genes
  K6T25_08410: proteasome-activating nucleotidase [K03420]
  K6T25_02680: proteasome-activating nucleotidase [K03420]
  psmA (K6T25_12225): archaeal proteasome endopeptidase complex subunit alpha [K03432; EC 3.4.25.1]
  psmA (K6T25_00775): archaeal proteasome endopeptidase complex subunit alpha [K03432; EC 3.4.25.1]
  psmB (K6T25_11385): archaeal proteasome endopeptidase complex subunit beta [K03433; EC 3.4.25.1]
